A KEGG organism pathway
Organism: Luteibacter aegosomaticola (Prokaryotes > Bacteria > other Gammaproteobacteria > Luteibacter)
Genes are placed on KEGG's reference pathway by orthology. The organism may not use every step.

## Reaction sequence 1
1) D-Glucose 1-phosphate => dTDP-glucose. dTTP + D-Glucose 1-phosphate <=> Diphosphate + dTDP-glucose (R02328, EC 2.7.7.24). Catalysed by glucose-1-phosphate thymidylyltransferase: rfbA (L2Y96_04795).
2) dTDP-glucose => dTDP-4-oxo-6-deoxy-D-glucose. dTDP-glucose <=> dTDP-4-oxo-6-deoxy-D-glucose + H2O (R06513, EC 4.2.1.46). Catalysed by dTDP-glucose 4,6-dehydratase: rfbB (L2Y96_04800).
3) dTDP-4-oxo-6-deoxy-D-glucose <=> dTDP-4-dehydro-beta-L-rhamnose (R06514, EC 5.1.3.13). Catalysed by dTDP-4-dehydrorhamnose 3,5-epimerase: rfbC (L2Y96_04790).
4) dTDP-4-dehydro-beta-L-rhamnose => dTDP-L-rhamnose. dTDP-L-rhamnose + NADP+ <=> dTDP-4-dehydro-beta-L-rhamnose + NADPH + H+ (R02777, EC 1.1.1.133). Catalysed by dTDP-4-dehydrorhamnose reductase: rfbD (L2Y96_04785).

This pathway is Polyketide sugar unit biosynthesis - Luteibacter aegosomaticola.
KEGG pathway laes00523
Class: Metabolism > Metabolism of terpenoids and polyketides

## Modules complete in this genome
* dTDP-L-Rha biosynthesis, Glc-1P => dTDP-L-Rha (M00793)
